Acetyl-CoA biosynthesis in Cytobacillus oceanisediminis

Class: Metabolic intermediate biosynthesis. Proteins placed by automatic annotation (unreviewed entries).

Sub-pathway: acetyl-CoA from acetate
Step 1 of 2: acetate kinase (EC 2.7.2.1). Genes: ackA (IQ19_03537, A0A562JMM2)
  acetate + ATP = acetyl phosphate + ADP [RHEA:11352]
